AMP biosynthesis via de novo pathway in Kerstersia gyiorum

Class: Purine metabolism. Proteins placed by automatic annotation (unreviewed entries).

Sub-pathway: AMP from IMP
Step 1 of 2: adenylosuccinate synthase (EC 6.3.4.4). Genes: purA (AAV32_09310, A0A171KSA5)
  IMP + L-aspartate + GTP = N(6)-(1,2-dicarboxyethyl)-AMP + GDP + phosphate + 2 H(+) [RHEA:15753]
Step 2 of 2: adenylosuccinate lyase (EC 4.3.2.2). Genes: AAV32_14615 (A0A171KPJ3)
  (2S)-2-[5-amino-1-(5-phospho-beta-D-ribosyl)imidazole-4-carboxamido]succinate = 5-amino-1-(5-phospho-beta-D-ribosyl)imidazole-4-carboxamide + fumarate [RHEA:23920]
  N(6)-(1,2-dicarboxyethyl)-AMP = fumarate + AMP [RHEA:16853]
